L-valine biosynthesis in Cytophaga hutchinsonii ATCC 33406

Class: Amino-acid biosynthesis. Proteins placed by automatic annotation (unreviewed entries).

Sub-pathway: L-valine from pyruvate
Step 1 of 4: acetolactate synthase (EC 2.2.1.6). Genes: ilvB (CHU_3746, A0A6N4SX78)
  2 pyruvate + H(+) = (2S)-2-acetolactate + CO2 [RHEA:25249]
Step 4 of 4: branched-chain-amino-acid transaminase (EC 2.6.1.42). Genes: ilvE (CHU_2817, A0A6N4SUR3)
  L-leucine + 2-oxoglutarate = 4-methyl-2-oxopentanoate + L-glutamate [RHEA:18321]
  L-valine + 2-oxoglutarate = 3-methyl-2-oxobutanoate + L-glutamate [RHEA:24813]
  L-isoleucine + 2-oxoglutarate = (S)-3-methyl-2-oxopentanoate + L-glutamate [RHEA:24801]
